Hopanoid biosynthesis in Fictibacillus aquaticus

Class: Secondary metabolite biosynthesis. Proteins placed by automatic annotation (unreviewed entries).

Other members. Genes: CGZ90_01630 (A0A235FBD5)
